Clusters of the STRING functional association network
Organism: Cupriavidus pauculus

Acetoin metabolic process, and Lipoyl: lpdA, CYJ10_29125, pdhA, CYJ10_08780, CYJ10_08785
Ribosomal protein: rpmI, rplT, rpmE2, GCA_000974605_01000, rplS, rpsP, rpsF, rpsR, rplI, rpmF, CYJ10_04610, rpmH, rplY, rplL, rplJ, rplA, rplK, rplQ, rpoA, rpsD, rpsK, rpsM, rpmJ, secY, rplO, rpmD, rpsE, rplR, rplF, rpsH, rpsN, rplE, rplX, rplN, rpsQ, rpmC, rplP, rpsC, rplV, rpsS, rplB, rplW, rplD, rplC, fusA-2, rpsG, rplU, rpmA, GCA_000974605_04855, rplM, rpsI, rpmB, rpmG, rpsT
Tricarboxylic acid cycle: CYJ10_19445, gltA, sdhB, CYJ10_19910, sdhD, sdhC, mdh, acnA, AcnB, CYJ10_10475, CYJ10_31185, sucC, sucD, fumC, CYJ10_06490, CYJ10_15680, CYJ10_06950
Succinate dehydrogenase activity, and Tricarboxylic acid cycle: CYJ10_19445, gltA, sdhB, CYJ10_19910, sdhD, sdhC, mdh, CYJ10_31185, sucC, sucD, fumC, CYJ10_06490
Tricarboxylic acid cycle, and Malic enzyme, NAD-binding: CYJ10_19445, gltA, CYJ10_19910, mdh, CYJ10_31185, fumC, CYJ10_06490
Succinate dehydrogenase activity, and CoA-ligase: sdhB, sdhD, sdhC, sucC, sucD
Ribosomal protein: rpmI, rplT, rplS, rpsP, rpsF, rpsR, rplI, rpmF, CYJ10_04610, rplY, rplL, rplJ, rplA, rplK, rplQ, rpoA, rpsD, rpsK, rpsM, rpmJ, secY, rplO, rpmD, rpsE, rplR, rplF, rpsH, rpsN, rplE, rplX, rplN, rpsQ, rpmC, rplP, rpsC, rplV, rpsS, rplB, rplW, rplD, rplC, rpsG, rplU, rpmA, rplM, rpsI, rpmB, rpmG
Isocitrate dehydrogenase (NADP+) activity, and Aconitate hydratase activity: acnA, AcnB, CYJ10_10475, CYJ10_15680, CYJ10_06950
Glycolysis, and Carbon fixation in photosynthetic organisms: rpiA, tal, CYJ10_20525, CYJ10_20535, fbp, CYJ10_08655, CYJ10_08650, CYJ10_08645, CYJ10_08640, tpiA, pgi, CYJ10_00880, gpmA, eno, tkt, gap, eno-2, pgk, pyk, CYJ10_03630, pyk-2
Glycolysis, and Carbon fixation in photosynthetic organisms: rpiA, tal, CYJ10_20525, CYJ10_20535, fbp, tpiA, pgi, eno, tkt, gap, eno-2, pgk, pyk, CYJ10_03630, pyk-2
Glycolysis: CYJ10_20525, tpiA, pgi, eno, gap, eno-2, pgk, pyk, CYJ10_03630, pyk-2
Glycolysis: tpiA, pgi, gap, pgk, CYJ10_03630
Ribosomal protein: rpmI, rplT, rplS, rpsP, rpsF, rpsR, rplI, rpmF, rplL, rplJ, rplA, rplK, rplQ, rpmJ, rplO, rpmD, rplR, rplF, rpsN, rplE, rplX, rplN, rpmC, rplP, rpsC, rplV, rpsS, rplB, rplW, rplD, rpsG, rplU, rpmA, rplM, rpsI, rpmB, rpmG
Ribosomal protein: rplT, rplL, rplJ, rplA, rplK, rplQ, rpmJ, rplO, rpmD, rplR, rplF, rpsN, rplE, rplX, rplN, rpmC, rplP, rpsC, rplV, rpsS, rplB, rplW, rplD, rpsG, rplM
rRNA-binding: rplT, rplL, rplJ, rplA, rplK, rplQ, rplO, rplR, rplF, rplE, rplN, rplP, rpsC, rplV, rplB, rplD, rpsG, rplM
Mixed, incl. Oxidoreductase activity, acting on the CH-CH group of donors, quinone or related compound as acceptor, and Thiamine pyrophosphate enzyme, TPP-binding: GCA_000974605_02444, GCA_000974605_02445, GCA_000974605_02446, tcuB, cobZ, CYJ10_04765
Mixed, incl. Large ribosomal subunit, and Large ribosomal subunit rRNA binding: rplL, rplA, rplK, rplQ, rplO, rplF, rplN, rplP, rplB, rpsG
Mixed, incl. Glutamate synthase domain, and Glutamate dehydrogenase [NAD(P)+] activity: gshA, ggt-3, gltD, CYJ10_05365, CYJ10_03110, CYJ10_15870, CYJ10_00410
Mixed, incl. Aconitase/Iron-responsive element-binding protein 2, and Pyruvate biosynthetic process: acnD, prpF, CYJ10_18605, CYJ10_18600, CYJ10_18595, CYJ10_22660
Mixed, incl. Aldehyde dehydrogenase domain, and Sodium/solute symporter: GCA_000974605_00110, GCA_000974605_00490, CYJ10_20890, CYJ10_24995, CYJ10_02990, CYJ10_02960, pruA, CYJ10_08665, CYJ10_08670, CYJ10_01880, putA, CYJ10_00400
Mixed, incl. Proline dehydrogenase activity, and Sodium/solute symporter: GCA_000974605_00110, GCA_000974605_00490, CYJ10_02990, pruA, putA, CYJ10_00400
Mixed, incl. Pyrrolo-quinoline quinone repeat, and Crp-type HTH domain: CYJ10_12490, CYJ10_12485, CYJ10_09290, CYJ10_09285, CYJ10_09280
Mixed, incl. Ethanol oxidation, and Iron-containing alcohol dehydrogenase: GCA_000974605_00300, GCA_000974605_00302, GCA_000974605_00303, GCA_000974605_00305, fghA, CYJ10_15170, CYJ10_15175, CYJ10_31925, GCA_000974605_02036, GCA_000974605_03340, CYJ10_08620, gabD, CYJ10_08855
Iron-containing alcohol dehydrogenase, and Succinate semialdehyde dehydrogenase: CYJ10_31925, GCA_000974605_02036, GCA_000974605_03340, gabD, CYJ10_08855
Mixed, incl. Histone deacetylation, and Allantoin assimilation pathway: GCA_000974605_03796, GCA_000974605_03797, GCA_000974605_03798, GCA_000974605_03799, GCA_000974605_03800, GCA_000974605_03801
Mixed, incl. Fatty acid biosynthetic process, and Biotin-binding site: plsY, CYJ10_01425, CYJ10_10820, CYJ10_32785, CYJ10_32780, GCA_000974605_00854, FabI, CYJ10_32705, CYJ10_32700, CYJ10_20950, fabZ, CYJ10_17945, GCA_000974605_02625, CYJ10_17995, GCA_000974605_02627, CYJ10_18005, plsX, fabH, fabD, acpP, fabF, accD, CYJ10_03980, CYJ10_01665, accA, CYJ10_31660, CYJ10_31655, CYJ10_17300, GCA_000974605_04466, CYJ10_17310, CYJ10_17315, CYJ10_17320, CYJ10_17325, CYJ10_17330, CYJ10_17335, CYJ10_17340, CYJ10_17345, GCA_000974605_04475, CYJ10_17355, CYJ10_17360, CYJ10_17365, CYJ10_17370, GCA_000974605_04480, accC, CYJ10_06400, mdcH, GCA_000974605_05131, mdcE, CYJ10_23380, mdcC, mdcB, mdcA, madL, madM, CYJ10_31760, CYJ10_31765
Mixed, incl. Fatty acid biosynthetic process, and Biotin-binding site: plsY, CYJ10_01425, GCA_000974605_00854, FabI, CYJ10_32705, CYJ10_32700, CYJ10_20950, fabZ, plsX, fabH, fabD, acpP, fabF, accD, CYJ10_03980, CYJ10_01665, accA, CYJ10_31660, CYJ10_31655, CYJ10_17300, GCA_000974605_04466, CYJ10_17310, CYJ10_17315, CYJ10_17320, CYJ10_17325, CYJ10_17330, CYJ10_17335, CYJ10_17340, CYJ10_17345, GCA_000974605_04475, CYJ10_17355, CYJ10_17360, CYJ10_17365, CYJ10_17370, GCA_000974605_04480, accC, CYJ10_06400, mdcH, GCA_000974605_05131, mdcE, CYJ10_23380, mdcC, mdcB, mdcA, madL, madM, CYJ10_31760, CYJ10_31765
Mixed, incl. Fatty acid biosynthetic process, and Biotin-binding site: plsY, CYJ10_01425, GCA_000974605_00854, FabI, CYJ10_20950, fabZ, plsX, fabH, fabD, acpP, fabF, accD, CYJ10_03980, CYJ10_01665, accA, CYJ10_31660, CYJ10_31655, CYJ10_17300, GCA_000974605_04466, CYJ10_17310, CYJ10_17315, CYJ10_17320, CYJ10_17325, CYJ10_17330, CYJ10_17335, CYJ10_17340, CYJ10_17345, GCA_000974605_04475, CYJ10_17355, CYJ10_17360, CYJ10_17365, CYJ10_17370, GCA_000974605_04480, accC, CYJ10_06400, CYJ10_31760, CYJ10_31765
Fatty acid biosynthesis, and Biotin-binding site: CYJ10_01425, GCA_000974605_00854, fabZ, fabH, fabD, acpP, fabF, accD, CYJ10_03980, CYJ10_01665, accA, accC, CYJ10_06400, CYJ10_31760, CYJ10_31765
Fatty acid biosynthesis: fabZ, fabH, fabD, acpP, fabF, accD, CYJ10_03980, accA, accC, CYJ10_06400
acetyl-CoA carboxylase complex: fabH, accD, accA, accC, CYJ10_06400
Mixed, incl. Fatty acid biosynthetic process, and Toxin biosynthetic process: CYJ10_31660, CYJ10_31655, CYJ10_17300, GCA_000974605_04466, CYJ10_17310, CYJ10_17315, CYJ10_17320, CYJ10_17325, CYJ10_17330, CYJ10_17335, CYJ10_17340, CYJ10_17345, GCA_000974605_04475, CYJ10_17355, CYJ10_17360, CYJ10_17365, CYJ10_17370, GCA_000974605_04480
Mixed, incl. Beta-ketoacyl synthase, and FabA-like domain: CYJ10_31655, CYJ10_17300, GCA_000974605_04466, CYJ10_17310, CYJ10_17320, CYJ10_17325, CYJ10_17330, CYJ10_17335, CYJ10_17340, CYJ10_17345, GCA_000974605_04475, CYJ10_17355, CYJ10_17360
Mixed, incl. Toxin biosynthetic process, and Outer membrane lipoprotein carrier protein LolA: CYJ10_17320, CYJ10_17325, CYJ10_17330, CYJ10_17340, CYJ10_17345
rRNA-binding: rplT, rplJ, rplR, rplE, rpsC, rplV, rplD, rplM
Mixed, incl. Ketone body catabolic process, and acetyl-CoA carboxylase complex: CYJ10_32705, CYJ10_32700, mdcH, GCA_000974605_05131, mdcE, CYJ10_23380, mdcC, mdcB, mdcA, madL, madM
Mixed, incl. acetyl-CoA carboxylase complex, and Ketone body catabolic process: GCA_000974605_05131, mdcE, CYJ10_23380, mdcC, mdcB, mdcA
Mixed, incl. Putative MFS transporter YjiJ, and Endoribonuclease L-PSP/chorismate mutase-like: CYJ10_17945, GCA_000974605_02625, CYJ10_17995, GCA_000974605_02627, CYJ10_18005
Mixed, incl. Lactate metabolic process, and Response to iron ion: CYJ10_06790, CYJ10_06785, CYJ10_06780, CYJ10_19290, CYJ10_18625, CYJ10_32805, CYJ10_32800, CYJ10_11070, glpK, CYJ10_02950, CYJ10_00690, CYJ10_19725, CYJ10_28925, CYJ10_28930, CYJ10_28935, CYJ10_28940, CYJ10_28945, CYJ10_22195, CYJ10_26240, GCA_000974605_05165, GCA_000974605_05166, GCA_000974605_05167, GCA_000974605_05169, CYJ10_09140, GCA_000974605_05245, CYJ10_22880, CYJ10_22870, CYJ10_06810, CYJ10_06805, CYJ10_06800, CYJ10_06795
Lactate metabolic process, and Response to iron ion: CYJ10_06790, CYJ10_06785, CYJ10_06780, CYJ10_18625, CYJ10_32805, CYJ10_32800, CYJ10_11070, CYJ10_02950, CYJ10_19725, CYJ10_28925, CYJ10_28930, CYJ10_28935, CYJ10_28940, CYJ10_28945, CYJ10_22195, CYJ10_26240, CYJ10_09140, GCA_000974605_05245, CYJ10_22880, CYJ10_22870, CYJ10_06795
